# DNA damage response > base excision repair (BER) > DNA ligase (LIG1)

Organism: Dioscorea dumetorum
Source: MapMan bin assignment (PLAZA 5.0)

Genes assigned to this bin (1):
- DDU469G0285

Identifier: 14.5.5
Parent bin: DNA damage response > base excision repair (BER)
